Organism: Antrostomus carolinensis. Proteins placed by automatic annotation (unreviewed entries).

Member: gluconokinase (EC 2.7.1.12). Genes: N321_07671 (A0A094LGB6)
  D-gluconate + ATP = 6-phospho-D-gluconate + ADP + H(+) [RHEA:19433]

Pathway: D-gluconate degradation (carbohydrate acid metabolism) in Antrostomus carolinensis.
